One subsystem of AGORA2 Bacteroides nordii ERR2221135, a genome-scale metabolic model of Bacteroides nordii ERR2221135, version 2.01: 24 reactions and 30 genes.

1. Acetyl Coenzyme A Synthetase, EC 6.2.1.1
   Acetate + ATP + CoA -> Acetyl-CoA + AMP + Diphosphate  (cytosol)

2. pyruvate dehydrogenase (dihydrolipoamide) reversible, EC 2.3.1.12
   S-Acetyldihydrolipoamide + CoA <-> Acetyl-CoA + dihydrolipoamide  (cytosol)
   Genes: ERR2221135.contigs.RAST.CDS.706

3. pyruvate dehydrogenase (dihydrolipoamide dehydrogenase), EC 1.8.1.4
   dihydrolipoamide + NAD+ -> H+ + lipoamide + NADH  (cytosol)
   Genes: ERR2221135.contigs.RAST.CDS.2104 or ERR2221135.contigs.RAST.CDS.708 or ERR2221135.contigs.RAST.CDS.3911

4. alcohol dehydrogenase (ethanol), EC 1.1.1.1, 1.1.1.71
   Ethanol + NAD+ <-> Acetaldehyde + H+ + NADH  (cytosol)
   Genes: ERR2221135.contigs.RAST.CDS.4355

5. Enolase, EC 4.2.1.11
   D-Glycerate 2-phosphate <-> H2O + Phosphoenolpyruvate  (cytosol)
   Genes: ERR2221135.contigs.RAST.CDS.2712

6. Pyruvate Kinase, EC 2.7.1.40
   ADP + H+ + Phosphoenolpyruvate -> ATP + Pyruvate  (cytosol)
   Genes: ERR2221135.contigs.RAST.CDS.2405

7. Pyruvate,phosphate dikinase., EC 2.7.9.1
   ATP + phosphate + Pyruvate -> AMP + H+ + Phosphoenolpyruvate + Diphosphate  (cytosol)
   Genes: ERR2221135.contigs.RAST.CDS.1678

8. phosphoenolpyruvate synthase, EC 2.7.9.2
   ATP + H2O + Pyruvate -> AMP + 2 H+ + Phosphoenolpyruvate + phosphate  (cytosol)
   Genes: ERR2221135.contigs.RAST.CDS.791

9. aldose 1-epimerase (glucose), reversible, EC 5.1.3.3
   beta D-glucose <-> D-glucose  (cytosol)
   Genes: ERR2221135.contigs.RAST.CDS.4376 or ERR2221135.contigs.RAST.CDS.684 or ERR2221135.contigs.RAST.CDS.3001 or ERR2221135.contigs.RAST.CDS.1741

10. Hexokinase (D-Glucose:ATP), EC 2.7.1.1, 2.7.1.2
   ATP + D-glucose -> ADP + D-Glucose 6-phosphate + H+  (cytosol)
   Genes: ERR2221135.contigs.RAST.CDS.3485 or ERR2221135.contigs.RAST.CDS.3514 or ERR2221135.contigs.RAST.CDS.3778

11. alpha-D-Glucose 6-phosphate ketol-isomerase, EC 5.3.1.9
   D-Glucose 6-phosphate <-> beta-D-glucose 6-phosphate  (cytosol)
   Genes: ERR2221135.contigs.RAST.CDS.1475 or ERR2221135.contigs.RAST.CDS.3776

12. beta-D-Glucose 6-phosphate ketol-isomerase, EC 5.3.1.9
   beta-D-glucose 6-phosphate <-> D-Fructose 6-phosphate  (cytosol)
   Genes: ERR2221135.contigs.RAST.CDS.1475 or ERR2221135.contigs.RAST.CDS.3776

13. Phosphofructokinase, EC 2.7.1.11
   ATP + D-Fructose 6-phosphate -> ADP + D-Fructose 1,6-bisphosphate + H+  (cytosol)
   Genes: ERR2221135.contigs.RAST.CDS.3161 or ERR2221135.contigs.RAST.CDS.442

14. Fructose-Bisphosphate Aldolase, EC 4.1.2.13
   D-Fructose 1,6-bisphosphate <-> Dihydroxyacetone phosphate + Glyceraldehyde 3-phosphate  (cytosol)
   Genes: ERR2221135.contigs.RAST.CDS.3981 or ERR2221135.contigs.RAST.CDS.4015

15. Triose-Phosphate Isomerase, EC 5.3.1.1
   Dihydroxyacetone phosphate <-> Glyceraldehyde 3-phosphate  (cytosol)
   Genes: ERR2221135.contigs.RAST.CDS.2214

16. Glyceraldehyde-3-Phosphate Dehydrogenase, EC 1.2.1.12, 1.2.1.59
   Glyceraldehyde 3-phosphate + NAD+ + phosphate <-> 3-Phospho-D-glyceroyl phosphate + H+ + NADH  (cytosol)
   Genes: ERR2221135.contigs.RAST.CDS.3198

17. Phosphoglycerate Kinase, EC 2.7.2.3
   3-Phospho-D-glycerate + ATP <-> 3-Phospho-D-glyceroyl phosphate + ADP  (cytosol)
   Genes: ERR2221135.contigs.RAST.CDS.4003

18. Fructose-Bisphosphatase, EC 3.1.3.11
   D-Fructose 1,6-bisphosphate + H2O -> D-Fructose 6-phosphate + phosphate  (cytosol)
   Genes: ERR2221135.contigs.RAST.CDS.4566

19. Glucose-6-Phosphate Isomerase, EC 5.3.1.9
   D-Glucose 6-phosphate <-> D-Fructose 6-phosphate  (cytosol)
   Genes: ERR2221135.contigs.RAST.CDS.1475 or ERR2221135.contigs.RAST.CDS.3776

20. phosphoglucomutase, EC 5.4.2.2
   beta D-Glucose 1-phosphate <-> beta-D-glucose 6-phosphate  (cytosol)
   Genes: ERR2221135.contigs.RAST.CDS.1473

21. Phosphoglucomutase, EC 5.4.2.2, 5.4.2.5, 5.4.2.8
   D-Glucose 1-phosphate <-> D-Glucose 6-phosphate  (cytosol)
   Genes: ERR2221135.contigs.RAST.CDS.3886

22. ATPD-glucose 6-phosphotransferase, EC 2.7.1.1
   ATP + beta D-glucose -> ADP + beta-D-glucose 6-phosphate + H+  (cytosol)
   Genes: ERR2221135.contigs.RAST.CDS.3778 or ERR2221135.contigs.RAST.CDS.3514 or ERR2221135.contigs.RAST.CDS.3485

23. Phosphofructokinase, EC 2.7.1.11
   ATP + D-Tagatose 6-phosphate -> ADP + H+ + D-Tagatose 1,6-biphosphate  (cytosol)
   Genes: ERR2221135.contigs.RAST.CDS.3161 or ERR2221135.contigs.RAST.CDS.442

24. Phosphoglycerate Mutase, EC 5.4.2.1, 5.4.2.11, 5.4.2.12
   D-Glycerate 2-phosphate <-> 3-Phospho-D-glycerate  (cytosol)
   Genes: ERR2221135.contigs.RAST.CDS.4014 or ERR2221135.contigs.RAST.CDS.4092

Genes: ERR2221135.contigs.RAST.CDS.4355, ERR2221135.contigs.RAST.CDS.2712, ERR2221135.contigs.RAST.CDS.3981, ERR2221135.contigs.RAST.CDS.4015, ERR2221135.contigs.RAST.CDS.4566, ERR2221135.contigs.RAST.CDS.1475, ERR2221135.contigs.RAST.CDS.3776, ERR2221135.contigs.RAST.CDS.4376, ERR2221135.contigs.RAST.CDS.684, ERR2221135.contigs.RAST.CDS.3001, ERR2221135.contigs.RAST.CDS.1741, ERR2221135.contigs.RAST.CDS.3198, ERR2221135.contigs.RAST.CDS.3485, ERR2221135.contigs.RAST.CDS.3514, ERR2221135.contigs.RAST.CDS.3778, ERR2221135.contigs.RAST.CDS.706, ERR2221135.contigs.RAST.CDS.2104, ERR2221135.contigs.RAST.CDS.708, ERR2221135.contigs.RAST.CDS.3911, ERR2221135.contigs.RAST.CDS.3161, ERR2221135.contigs.RAST.CDS.442, ERR2221135.contigs.RAST.CDS.4003, ERR2221135.contigs.RAST.CDS.4014, ERR2221135.contigs.RAST.CDS.4092, ERR2221135.contigs.RAST.CDS.3886, ERR2221135.contigs.RAST.CDS.1473, ERR2221135.contigs.RAST.CDS.1678, ERR2221135.contigs.RAST.CDS.791, ERR2221135.contigs.RAST.CDS.2405, ERR2221135.contigs.RAST.CDS.2214

Subsystem: Glycolysis/gluconeogenesis